Biosynthesis of enediyne antibiotics - Mycolicibacterium hassiacum
KEGG pathway mhas01059
Organism: Mycolicibacterium hassiacum (Prokaryotes > Bacteria > Actinomycetota > Mycolicibacterium)
Genes are placed on KEGG's reference pathway by orthology. The organism may not use every step.
Class: Metabolism > Metabolism of terpenoids and polyketides

Reactions
Malonyl-CoA => 6-Methylsalicylate. Acetyl-CoA + 3 Malonyl-CoA + NADPH + H+ <=> 6-Methylsalicylate + 4 CoA + 3 CO2 + NADP+ + H2O (R07253, EC 2.3.1.165). Catalysed by 6-methylsalicylic acid synthase: aziB (MHAS_01350).

Other genes on the map
MHAS_03476: Soluble epoxide hydrolase [K21159]
